Lipid metabolism > lipid degradation > phospholipase activities > phospholipase C activities
Erigeron canadensis, MapMan bin assignment (PLAZA 5.0)

Identifier: 5.7.2.3
Parent bin: Lipid metabolism > lipid degradation > phospholipase activities
Child terms with annotated genes: Lipid metabolism > lipid degradation > phospholipase activities > phospholipase C activities > phospholipase C (nPLC) (3)

Lipid metabolism > lipid degradation > phospholipase activities > phospholipase C activities > phospholipase C (nPLC) (3):
- ECA232G4930
- ECA234G1108
- ECA247G2007
